# Aminoacyl-tRNA biosynthesis - Puccinia graminis
KEGG pathway pgr00970
Organism: Puccinia graminis (Eukaryotes > Fungi > Basidiomycetes > Pucciniomycetes)
The steps and any description are KEGG's general ones. This genome's genes are matched to them by orthology.
Class: Genetic Information Processing > Translation

Reactions:
  L-Tyrosine => L-Tyrosyl-tRNA(Tyr). ATP + L-Tyrosine + tRNA(Tyr) <=> AMP + Diphosphate + L-Tyrosyl-tRNA(Tyr) (R02918, EC 6.1.1.1). Catalysed by tyrosyl-tRNA synthetase: PGTG_15118, PGTG_15536.
  L-Alanine => L-Alanyl-tRNA. ATP + L-Alanine + tRNA(Ala) <=> AMP + Diphosphate + L-Alanyl-tRNA (R03038, EC 6.1.1.7). Catalysed by alanyl-tRNA synthetase: PGTG_10205.
  L-Arginine => L-Arginyl-tRNA(Arg). ATP + L-Arginine + tRNA(Arg) <=> AMP + Diphosphate + L-Arginyl-tRNA(Arg) (R03646, EC 6.1.1.19). Catalysed by arginyl-tRNA synthetase: PGTG_04582.
  L-Asparagine => L-Asparaginyl-tRNA(Asn). ATP + L-Asparagine + tRNA(Asn) <=> AMP + Diphosphate + L-Asparaginyl-tRNA(Asn) (R03648, EC 6.1.1.22). Catalysed by asparaginyl-tRNA synthetase: PGTG_01921, PGTG_04529.
  L-Asparaginyl-tRNA(Asn) => L-Aspartyl-tRNA(Asn). L-Asparaginyl-tRNA(Asn) + L-Glutamate + Orthophosphate + ADP <=> L-Aspartyl-tRNA(Asn) + L-Glutamine + ATP + H2O (R04212, EC 6.3.5.6). Catalysed by aspartyl-tRNA(Asn)/glutamyl-tRNA(Gln) amidotransferase subunit A: PGTG_19798; aspartyl-tRNA(Asn)/glutamyl-tRNA(Gln) amidotransferase subunit B: PGTG_02721.
  L-Cysteine => L-Cysteinyl-tRNA(Cys). ATP + L-Cysteine + tRNA(Cys) <=> AMP + Diphosphate + L-Cysteinyl-tRNA(Cys) (R03650, EC 6.1.1.16). Catalysed by cysteinyl-tRNA synthetase: PGTG_15795.
  L-Glutamine => Glutaminyl-tRNA. ATP + L-Glutamine + tRNA(Gln) <=> AMP + Diphosphate + Glutaminyl-tRNA (R03652, EC 6.1.1.18). Catalysed by glutaminyl-tRNA synthetase: PGTG_22519.
  Glutaminyl-tRNA => L-Glutamyl-tRNA(Gln). Glutaminyl-tRNA + L-Glutamate + Orthophosphate + ADP <=> L-Glutamyl-tRNA(Gln) + L-Glutamine + ATP + H2O (R03905, EC 6.3.5.7). Catalysed by aspartyl-tRNA(Asn)/glutamyl-tRNA(Gln) amidotransferase subunit A: PGTG_19798; aspartyl-tRNA(Asn)/glutamyl-tRNA(Gln) amidotransferase subunit B: PGTG_02721.
  Glycine => Glycyl-tRNA(Gly). ATP + Glycine + tRNA(Gly) <=> AMP + Diphosphate + Glycyl-tRNA(Gly) (R03654, EC 6.1.1.14). Catalysed by glycyl-tRNA synthetase: PGTG_07257.
  L-Histidine => L-Histidyl-tRNA(His). ATP + L-Histidine + tRNA(His) <=> AMP + Diphosphate + L-Histidyl-tRNA(His) (R03655, EC 6.1.1.21). Catalysed by histidyl-tRNA synthetase: PGTG_06265.
  L-Isoleucine => L-Isoleucyl-tRNA(Ile). ATP + L-Isoleucine + tRNA(Ile) <=> AMP + Diphosphate + L-Isoleucyl-tRNA(Ile) (R03656, EC 6.1.1.5). Catalysed by isoleucyl-tRNA synthetase: PGTG_09131, PGTG_10720.
  L-Leucine => L-Leucyl-tRNA. ATP + L-Leucine + tRNA(Leu) <=> AMP + Diphosphate + L-Leucyl-tRNA (R03657, EC 6.1.1.4). Catalysed by leucyl-tRNA synthetase: PGTG_05585.
  L-Lysine => L-Lysyl-tRNA. ATP + L-Lysine + tRNA(Lys) <=> AMP + Diphosphate + L-Lysyl-tRNA (R03658, EC 6.1.1.6). Catalysed by lysyl-tRNA synthetase, class II: PGTG_01514.
  L-Methionine => L-Methionyl-tRNA. ATP + L-Methionine + tRNA(Met) <=> AMP + Diphosphate + L-Methionyl-tRNA (R03659, EC 6.1.1.10). Catalysed by methionyl-tRNA synthetase: PGTG_15946, PGTG_22508.
  L-Phenylalanine => L-Phenylalanyl-tRNA(Phe). ATP + L-Phenylalanine + tRNA(Phe) <=> AMP + Diphosphate + L-Phenylalanyl-tRNA(Phe) (R03660, EC 6.1.1.20). Catalysed by phenylalanyl-tRNA synthetase alpha chain: PGTG_10111, PGTG_11539, PGTG_20595; phenylalanyl-tRNA synthetase beta chain: PGTG_01827.
  L-Proline => L-Prolyl-tRNA(Pro). ATP + L-Proline + tRNA(Pro) <=> AMP + Diphosphate + L-Prolyl-tRNA(Pro) (R03661, EC 6.1.1.15). Catalysed by prolyl-tRNA synthetase: PGTG_18362.
  L-Serine => L-Seryl-tRNA(Ser). ATP + L-Serine + tRNA(Ser) <=> AMP + Diphosphate + L-Seryl-tRNA(Ser) (R03662, EC 6.1.1.11). Catalysed by seryl-tRNA synthetase: PGTG_01422, PGTG_13508.
  L-Threonine => L-Threonyl-tRNA(Thr). ATP + L-Threonine + tRNA(Thr) <=> AMP + Diphosphate + L-Threonyl-tRNA(Thr) (R03663, EC 6.1.1.3). Catalysed by threonyl-tRNA synthetase: PGTG_10847.
  L-Tryptophan => L-Tryptophanyl-tRNA(Trp). ATP + L-Tryptophan + tRNA(Trp) <=> AMP + Diphosphate + L-Tryptophanyl-tRNA(Trp) (R03664, EC 6.1.1.2). Catalysed by tryptophanyl-tRNA synthetase: PGTG_04222, PGTG_06009.
  L-Valine => L-Valyl-tRNA(Val). ATP + L-Valine + tRNA(Val) <=> AMP + Diphosphate + L-Valyl-tRNA(Val) (R03665, EC 6.1.1.9). Catalysed by valyl-tRNA synthetase: PGTG_15665.
  L-Aspartate => L-Aspartyl-tRNA(Asp). tRNA(Asp) + L-Aspartate + ATP <=> L-Aspartyl-tRNA(Asp) + Diphosphate + AMP (R05577, EC 6.1.1.12). Catalysed by aspartyl-tRNA synthetase: PGTG_06672.
  L-Glutamate => L-Glutamyl-tRNA(Glu). tRNA(Glu) + L-Glutamate + ATP <=> L-Glutamyl-tRNA(Glu) + Diphosphate + AMP (R05578, EC 6.1.1.17). Catalysed by glutamyl-tRNA synthetase: PGTG_11523, PGTG_17719.
  L-Serine => L-Seryl-tRNA(Sec). ATP + L-Serine + tRNA(Sec) <=> AMP + Diphosphate + L-Seryl-tRNA(Sec) (R08218, EC 6.1.1.11). Catalysed by seryl-tRNA synthetase: PGTG_01422, PGTG_13508.
